Organism: Pontivivens marinum. Proteins placed by automatic annotation (unreviewed entries).

Sub-pathway: phosphatidylglycerol from CDP-diacylglycerol
Step 2 of 2: phosphatidylglycerophosphatase (EC 3.1.3.27). Genes: SAMN06273572_102351 (A0A2C9CR35)
  a 1,2-diacyl-sn-glycero-3-phospho-(1'-sn-glycero-3'-phosphate) + H2O = a 1,2-diacyl-sn-glycero-3-phospho-(1'-sn-glycerol) + phosphate [RHEA:33751]

Pathway: phosphatidylglycerol biosynthesis (phospholipid metabolism) in Pontivivens marinum.
